Lipoprotein biosynthesis (signal peptide cleavage) in Streptomyces thermolilacinus SPC6

Class: Protein modification. Proteins placed by automatic annotation (unreviewed entries).

Other members. Genes: lspA (J116_021485, A0A1D3DWF9)
